Bladder cancer - Lynx rufus (bobcat)
KEGG pathway lruf05219
Organism: Lynx rufus (bobcat) (Eukaryotes > Animals > Mammals > Carnivora)
Genes are placed on KEGG's reference pathway by orthology. The organism may not use every step.
Class: Human Diseases > Cancer: specific types

The urothelium covers the luminal surface of almost the entire urinary tract, extending from the renal pelvis, through the ureter and bladder, to the proximal urethra. The majority of urothelial carcinoma are bladder carcinomas, and urothelial carcinomas of the renal pelvis and ureter account for only approximately 7% of the total. Urothelial tumours arise and evolve through divergent phenotypic pathways. Some tumours progress from urothelial hyperplasia to low-grade non-invasive superficial papillary tumours. More aggressive variants arise either from flat, high-grade carcinoma in situ (CIS) and progress to invasive tumours, or they arise de novo as invasive tumours. Low-grade papillary tumors frequently show a constitutive activation of the receptor tyrosine kinase-Ras pathway, exhibiting activating mutations in the HRAS and fibroblast growth factor receptor 3 (FGFR3) genes. In contrast, CIS and invasive tumors frequently show alterations in the TP53 and RB genes and pathways. Invasion and metastases are promoted by several factors that alter the tumour microenvironment, including the aberrant expression of E-cadherins (E-cad), matrix metalloproteinases (MMPs), angiogenic factors such as vascular endothelial growth factor (VEGF).

Interactions and regulation (reference wiring, genes placed by orthology):
- HRAS activates BRAF/RAF1/ARAF.
- BRAF/RAF1/ARAF activates MAP2K1/MAP2K2 by phosphorylation.
- MAP2K1/MAP2K2 activates MAPK3/MAPK1 by phosphorylation.
- MAPK3/MAPK1 activates RPS6KA5 by phosphorylation.
- FGFR3 acts indirectly on HRAS/KRAS/NRAS.
- HRAS/KRAS/NRAS activates BRAF/RAF1/ARAF.
- RASSF1 has lost its interaction with HRAS/KRAS/NRAS.
- DAPK2/DAPK3/DAPK1 has lost its interaction with MAPK3/MAPK1.
- 124525759 [CDKN2A] has lost its interaction with MDM2.
- MDM2 inhibits TP53.
- CDKN1A has lost its interaction with the complex of CDK4 + CCND1.
- The complex of CDK4 + CCND1 phosphorylates RB1.
- 124525759 [CDKN2A] has lost its interaction with the complex of CDK4 + CCND1.
- E2F1/E2F2/E2F3 dissociates from RB1.
- EGF activates ERBB2 and EGFR.

Genes:
- MMP1 (124504840): interstitial collagenase-like [K01388; EC 3.4.24.7]
- MMP2 (124511320): matrix metalloproteinase-2 (gelatinase A) [K01398; EC 3.4.24.24]
- MMP9 (124503402): matrix metalloproteinase-9 (gelatinase B) [K01403; EC 3.4.24.35]
- CDK4 (124501159): cyclin-dependent kinase 4 isoform X1 [K02089; EC 2.7.11.22]
- HRAS (124527565): GTPase HRas [K02833]
- EGF (124520329): epidermal growth factor [K04357]
- EGFR (124523868): epidermal growth factor receptor isoform X1 [K04361; EC 2.7.10.1]
- BRAF (124524722): serine/threonine-protein kinase B-raf isoform X1 [K04365; EC 2.7.11.1]
- RAF1 (124523760): RAF proto-oncogene serine/threonine-protein kinase isoform X1 [K04366; EC 2.7.11.1]
- MAP2K1 (124508471): dual specificity mitogen-activated protein kinase kinase 1 [K04368; EC 2.7.12.2]
- MAP2K2 (124524782): dual specificity mitogen-activated protein kinase kinase 2 isoform X1 [K04369; EC 2.7.12.2]
- MAPK3 (124517731): mitogen-activated protein kinase 3 isoform X1 [K04371; EC 2.7.11.24]
- MAPK1 (124519861): mitogen-activated protein kinase 1 [K04371; EC 2.7.11.24]
- MYC (124507805): Myc proto-oncogene protein [K04377]
- RPS6KA5 (124512574): ribosomal protein S6 kinase alpha-5 isoform X1 [K04445; EC 2.7.11.1]
- TP53 (124519563): cellular tumor antigen p53 isoform X1 [K04451]
- CCND1 (124506147): G1/S-specific cyclin-D1 [K04503]
- ERBB2 (124513327): receptor tyrosine-protein kinase erbB-2 isoform X1 [K05083; EC 2.7.10.1]
- FGFR3 (124522669): fibroblast growth factor receptor 3 isoform X1 [K05094; EC 2.7.10.1]
- VEGFA (124529172): vascular endothelial growth factor A [K05448]
- CDH1 (124510761): cadherin-1 [K05689]
- 124510785: LOW QUALITY PROTEIN: cadherin-1-like [K05689]
- SRC (124504000): proto-oncogene tyrosine-protein kinase Src [K05704; EC 2.7.10.2]
- RB1 (124512196): retinoblastoma-associated protein [K06618]
- E2F3 (124528848): transcription factor E2F3 [K06620]
- 124525759: cyclin-dependent kinase inhibitor 2A [K06621]
- CDKN1A (124528296): cyclin-dependent kinase inhibitor 1A [K06625]
- MDM2 (124501378): E3 ubiquitin-protein ligase Mdm2 [K06643; EC 2.3.2.27]
- KRAS (124502703): GTPase KRas [K07827]
- NRAS (124516245): GTPase NRas [K07828]
- HBEGF (124526024): proheparin-binding EGF-like growth factor [K08523]
- DAPK2 (124508517): death-associated protein kinase 2 isoform X1 [K08803; EC 2.7.11.1]
- DAPK3 (124523886): death-associated protein kinase 3 [K08803; EC 2.7.11.1]
- DAPK1 (124529187): death-associated protein kinase 1 [K08803; EC 2.7.11.1]
- ARAF (124509491): serine/threonine-protein kinase A-Raf [K08845; EC 2.7.11.1]
- E2F2 (124515072): transcription factor E2F2 [K09389]
- RASSF1 (124523107): ras association domain-containing protein 1 isoform X1 [K09850]
- CXCL8 (124520198): interleukin 8 [K10030]
- THBS1 (124508718): thrombospondin 1 [K16857]
- E2F1 (124503500): transcription factor E2F1 [K17454]
- UPK3A (124502463): uroplakin-3a [K19520]
